RNA processing > pre-mRNA splicing > spliceosome assembly and disassembly > RNA helicase activities
Chenopodium quinoa, MapMan bin assignment (PLAZA 5.0)

Identifier: 16.2.7.1
Parent bin: RNA processing > pre-mRNA splicing > spliceosome assembly and disassembly
Child terms with annotated genes: RNA processing > pre-mRNA splicing > spliceosome assembly and disassembly > RNA helicase activities > RNA helicase (Prp5) (2); RNA processing > pre-mRNA splicing > spliceosome assembly and disassembly > RNA helicase activities > RNA helicase (Prp28) (3); RNA processing > pre-mRNA splicing > spliceosome assembly and disassembly > RNA helicase activities > RNA helicase (Brr2) (6); RNA processing > pre-mRNA splicing > spliceosome assembly and disassembly > RNA helicase activities > RNA helicase (Prp2) (3); RNA processing > pre-mRNA splicing > spliceosome assembly and disassembly > RNA helicase activities > RNA helicase (Prp16) (1); RNA processing > pre-mRNA splicing > spliceosome assembly and disassembly > RNA helicase activities > RNA helicase (Prp22) (2)

RNA processing > pre-mRNA splicing > spliceosome assembly and disassembly > RNA helicase activities > RNA helicase (Prp5) (2):
AUR62008074, AUR62028651

RNA processing > pre-mRNA splicing > spliceosome assembly and disassembly > RNA helicase activities > RNA helicase (Prp28) (3):
AUR62012474 AUR62031600 AUR62031727

RNA processing > pre-mRNA splicing > spliceosome assembly and disassembly > RNA helicase activities > RNA helicase (Brr2) (6):
- LOC110700686 (DExH-box ATP-dependent RNA helicase DExH14-like)
- AUR62032373
- AUR62032372
- AUR62024846
- LOC110726352 (DExH-box ATP-dependent RNA helicase DExH14-like)
- AUR62024847

RNA processing > pre-mRNA splicing > spliceosome assembly and disassembly > RNA helicase activities > RNA helicase (Prp2) (3):
AUR62029966, LOC110718258, LOC110729157

RNA processing > pre-mRNA splicing > spliceosome assembly and disassembly > RNA helicase activities > RNA helicase (Prp16) (1):
- LOC110712583 (pre-mRNA-splicing factor ATP-dependent RNA helicase DEAH7-like)

RNA processing > pre-mRNA splicing > spliceosome assembly and disassembly > RNA helicase activities > RNA helicase (Prp22) (2):
- LOC110721772 (pre-mRNA-splicing factor ATP-dependent RNA helicase DEAH10-like)
- LOC110686106 (pre-mRNA-splicing factor ATP-dependent RNA helicase DEAH10-like)
